Ligand: Il19
Organism: Rattus norvegicus

Receptors in cell-cell communication lists:
1. Il20ra: listed by ConnectomeDB2025; inferred from the human pair; PMID 11564763, 12351624
2. Il20rb: listed by ConnectomeDB2025; inferred from the human pair; PMID 11564763, 12351624